Organism: Setaria italica
Source: MapMan bin assignment (PLAZA 5.0)

Genes assigned to this bin (3):
- Seita.4G275200
- Seita.4G275100
- Seita.4G174900

MapMan bin: Amino acid metabolism > biosynthesis > shikimate family > phenylalanine and tyrosine > arogenate dehydrogenase (ADH)
Identifier: 4.1.5.2.3
Parent bin: Amino acid metabolism > biosynthesis > shikimate family > phenylalanine and tyrosine
